A KEGG organism pathway
Organism: Desulfosarcina variabilis (Prokaryotes > Bacteria > Thermodesulfobacteriota > Desulfosarcina)
The steps and any description are KEGG's general ones. This genome's genes are matched to them by orthology.
Only part of this genome's gene assignments is listed here.

Reactions
  trans-3-Chloro-2-propene-1-ol => trans-3-Chloroallyl aldehyde. trans-3-Chloro-2-propene-1-ol + NAD+ <=> trans-3-Chloroallyl aldehyde + NADH + H+ (R05233, EC 1.1.1.1). Catalysed by alcohol dehydrogenase, propanol-preferring: Dvar_78830; alcohol dehydrogenase: Dvar_29960.
  cis-3-Chloro-2-propene-1-ol => cis-3-Chloroallyl aldehyde. cis-3-Chloro-2-propene-1-ol + NAD+ <=> cis-3-Chloroallyl aldehyde + NADH + H+ (R05234, EC 1.1.1.1). Catalysed by alcohol dehydrogenase, propanol-preferring: Dvar_78830; alcohol dehydrogenase: Dvar_29960.

Name of this pathway: Chloroalkane and chloroalkene degradation - Desulfosarcina variabilis
KEGG pathway dvr00625
Class: Metabolism > Xenobiotics biodegradation and metabolism
